Pathway: Chlorocyclohexane and chlorobenzene degradation - Salinimicrobium tongyeongense
KEGG pathway sahn00361
Organism: Salinimicrobium tongyeongense (Prokaryotes > Bacteria > Bacteroidota > Salinimicrobium)
Derived from the reference map by orthology, which does not show that the pathway is active here.
Only part of this genome's gene assignments is listed here.
Class: Metabolism > Xenobiotics biodegradation and metabolism

Reactions
- 4-Chlorocatechol => 5-Chloro-2-hydroxymuconic semialdehyde. 4-Chlorocatechol + Oxygen <=> 5-Chloro-2-hydroxymuconic semialdehyde (R05406, EC 1.13.11.2). Catalysed by catechol 2,3-dioxygenase: JRG66_13145.
